# Saccharococcus caldoxylosilyticus KH1-6

Carbohydrate-active enzymes of this genome, by CAZy family (locus or protein name [GenBank protein]).
Taxonomy ID: 81408
Lineage: cellular organisms; Bacteria; Bacillati; Bacillota; Bacilli; Caryophanales; Anoxybacillaceae; Parageobacillus
Glycoside Hydrolases (GH) in 46 proteins; GlycosylTransferases (GT) in 31 proteins; Polysaccharide Lyases (PL) in 4 proteins; Carbohydrate Esterases (CE) in 10 proteins; Carbohydrate-Binding Modules (CBM) in 17 proteins

GH1 (4): PcaKH16_26180 (BglH) [BDG40479.1]; PcaKH16_19890 (Gmud_2) [BDG39850.1]; PcaKH16_35260 (BglC) [BDG41387.1]; PcaKH16_12080 (Gmud_1) [BDG39069.1]
GH2 (2): PcaKH16_35550 [BDG41416.1]; PcaKH16_24160 [BDG40277.1]
GH3 (2): PcaKH16_35690 (XloA) [BDG41430.1]; PcaKH16_13420 (NagZ) [BDG39203.1]
GH4 (2): PcaKH16_03100 (MalH) [BDG38171.1]; PcaKH16_12140 (LicH) [BDG39075.1]
GH5+CBM27 (1): PcaKH16_01990 [BDG38060.1]
GH13 (5): PcaKH16_07910 (fragment) [BDG38652.1]; PcaKH16_04990 (MalL) [BDG38360.1]; PcaKH16_06560 [BDG38517.1]; PcaKH16_18430 (TreA) [BDG39704.1]; PcaKH16_05550 [BDG38416.1]
GH23 (1): PcaKH16_07310 (YjbJ) [BDG38592.1]
GH27 (1): PcaKH16_20220 [BDG39883.1]
GH32 (1): PcaKH16_37200 (SacA) [BDG41581.1]
GH36 (2): PcaKH16_24220 [BDG40283.1]; PcaKH16_02030 [BDG38064.1]
GH38 (1): PcaKH16_13650 (MngB) [BDG39226.1]
GH42 (2): PcaKH16_24200 [BDG40281.1]; PcaKH16_20680 (YesZ) [BDG39929.1]
GH43 (2): PcaKH16_20170 [BDG39878.1]; PcaKH16_20210 (AbnA) [BDG39882.1]
GH51 (2): PcaKH16_20160 (Abf2) [BDG39877.1]; PcaKH16_20140 (AbfA) [BDG39875.1]
GH73 (1): PcaKH16_34940 [BDG41355.1]
GH78 (1): PcaKH16_18710 (RamA) [BDG39732.1]
GH105 (3): PcaKH16_20750 [BDG39936.1]; PcaKH16_20450 (YteR) [BDG39906.1]; PcaKH16_20720 (YesR) [BDG39933.1]
GH113 (1): PcaKH16_02080 [BDG38069.1]
GH115 (1): PcaKH16_20710 [BDG39932.1]
GH127 (1): PcaKH16_20080 [BDG39869.1]
GH130 (1): PcaKH16_35590 [BDG41420.1]
GH170 (1): PcaKH16_21700 [BDG40031.1]
GH171 (1): PcaKH16_13430 (YbbC) [BDG39204.1]
GH176 (1): PcaKH16_07860 [BDG38647.1]
GHnc (1): PcaKH16_15270 [BDG39388.1]
GT2 (7): PcaKH16_34250 (Ykot_2) [BDG41286.1]; PcaKH16_14820 (Ykot_1) [BDG39343.1]; PcaKH16_34730 [BDG41334.1]; PcaKH16_23370 (YkcC) [BDG40198.1]; PcaKH16_37150 (YwdF) [BDG41576.1]; PcaKH16_34490 [BDG41310.1]; PcaKH16_29450 [BDG40806.1]
GT4 (8): PcaKH16_34480 [BDG41309.1]; PcaKH16_18570 (CotsA) [BDG39718.1]; PcaKH16_35840 [BDG41445.1]; PcaKH16_34920 [BDG41353.1]; PcaKH16_34880 [BDG41349.1]; PcaKH16_03330 [BDG38194.1]; PcaKH16_35880 [BDG41449.1]; PcaKH16_24590 [BDG40320.1]
GT5 (1): PcaKH16_31520 (GlgA) [BDG41013.1]
GT8 (2): PcaKH16_04250 (fragment) [BDG38286.1]; PcaKH16_04290 [BDG38290.1]
GT26 (1): PcaKH16_34890 [BDG41350.1]
GT28 (3): PcaKH16_02210 (MurG) [BDG38082.1]; PcaKH16_02240 (Ykon_1) [BDG38085.1]; PcaKH16_19870 (Ykon_2) [BDG39848.1]
GT35 (1): PcaKH16_31510 [BDG41012.1]
GT51 (4): PcaKH16_30760 [BDG40937.1]; PcaKH16_36820 [BDG41543.1]; PcaKH16_24450 (PonA) [BDG40306.1]; PcaKH16_15930 [BDG39454.1]
GT108 (1): PcaKH16_35540 [BDG41415.1]
GT119 (3): PcaKH16_09630 (SpovE) [BDG38824.1]; PcaKH16_09200 (FtsW) [BDG38781.1]; PcaKH16_07380 [BDG38599.1]
PL1 (2): PcaKH16_20430 (fragment) [BDG39904.1]; PcaKH16_20440 (fragment) [BDG39905.1]
PL11 (2): PcaKH16_20760 [BDG39937.1]; PcaKH16_20570 [BDG39918.1]
CE4 (5): PcaKH16_16450 [BDG39506.1]; PcaKH16_02220 [BDG38083.1]; PcaKH16_11040 (YlxY) [BDG38965.1]; PcaKH16_04120 [BDG38273.1]; PcaKH16_01460 (Cda1) [BDG38007.1]
CE7 (1): PcaKH16_02010 (Axe1) [BDG38062.1]
CE9 (1): PcaKH16_25580 (NagA) [BDG40419.1]
CE12 (2): PcaKH16_20690 (fragment) [BDG39930.1]; PcaKH16_20700 (fragment) [BDG39931.1]
CE14 (1): PcaKH16_24600 (YpjG) [BDG40321.1]
CBM34+GH13 (1): PcaKH16_06520 (NplT) [BDG38513.1]
CBM48+GH13 (1): PcaKH16_31550 (GlgB) [BDG41016.1]
CBM50 (9): PcaKH16_21870 (YkuD) [BDG40048.1]; PcaKH16_12050 [BDG39066.1]; PcaKH16_28600 [BDG40721.1]; PcaKH16_25270 [BDG40388.1]; PcaKH16_29060 [BDG40767.1]; PcaKH16_33320 [BDG41193.1]; PcaKH16_08430 [BDG38704.1]; PcaKH16_16430 [BDG39504.1]; PcaKH16_11920 (YneA) [BDG39053.1]
CBM50+CBM50+CBM50 (1): PcaKH16_11680 (LytE) [BDG39029.1]
CBM50+CBM50+CBM50+GH18 (1): PcaKH16_26820 (Yaah_2) [BDG40543.1]
CBM50+CBM50+GH18 (1): PcaKH16_00160 (Yaah_1) [BDG37877.1]
CBM68+CBM48+GH13 (1): PcaKH16_30980 (AmyX) [BDG40959.1]